KBase model GCF_000015105.1: genome-scale metabolic model of Candidatus Ruthia magnifica str. Cm (Calyptogena magnifica)

The model has 747 reactions, 747 metabolites and 438 genes. Metabolites by compartment: cytosol 727, extracellular space 20.
The model file names no subsystems; reactions are grouped by the subsystem or pathway that their identifiers have in BiGG, VMH, KEGG or MetaCyc, so a group may be only a fragment of its pathway.

Subsystems (reactions, genes):
- Reactions with no subsystem: 183, 146
- Glycerophospholipid metabolism: 53, 10
- Purine metabolism: 34, 20
- Pyrimidine metabolism: 29, 23
- Fatty acid biosynthesis: 28, 8
- Exchange and demand reactions: 22, 0
- Porphyrin and chlorophyll metabolism: 21, 11
- Phenylalanine, tyrosine and tryptophan biosynthesis: 19, 17
- Lipopolysaccharide biosynthesis: 18, 12
- Glycine, serine and threonine metabolism: 16, 16
- Folate biosynthesis: 14, 10
- Transport: 14, 10
- Ubiquinone and other terpenoid-quinone biosynthesis: 14, 8
- Cysteine and methionine metabolism: 12, 8
- Glycolysis / Gluconeogenesis: 12, 12
- Arginine and proline metabolism: 12, 9
- Terpenoid backbone biosynthesis: 12, 7
- Pantothenate and CoA biosynthesis: 11, 8
- Histidine metabolism: 10, 11
- Alanine, aspartate and glutamate metabolism: 10, 11
- Nicotinate and nicotinamide metabolism: 10, 7
- Lipopolysaccharide Biosynthesis / Recycling: 10, 0
- Vitamin B6 metabolism: 9, 7
- Riboflavin metabolism: 9, 5
- Citrate cycle (TCA cycle): 8, 6
- Valine, leucine and isoleucine biosynthesis: 8, 6
- Lysine biosynthesis: 8, 5
- Peptidoglycan biosynthesis: 7, 4
- One carbon pool by folate: 7, 5
- Oxidative Phosphorylation: 6, 6
- Thiamine metabolism: 6, 5
- Glyoxylate and dicarboxylate metabolism: 6, 4
- Amino sugar and nucleotide sugar metabolism: 6, 5
- Cofactor and Prosthetic Group Biosynthesis: 5, 4
- Fructose and mannose metabolism: 5, 5
- Streptomycin biosynthesis: 5, 2
- Glutathione metabolism: 4, 6
- Inorganic Ion Transport and Metabolism: 4, 4
- Carbon fixation in photosynthetic organisms: 4, 4
- Pentose phosphate pathway: 4, 4
- Nitrogen metabolism: 3, 3
- Valine, leucine and isoleucine degradation: 3, 1
- D-Alanine metabolism: 3, 2
- Pyruvate metabolism: 3, 5
- Biotin metabolism: 3, 3
- Alternate Carbon Metabolism: 3, 3
- Methane metabolism: 2, 2
- Inositol phosphate metabolism: 2, 1
- Galactose metabolism: 2, 2
- superpathway of chorismate metabolism: 2, 1
- Lysine degradation: 2, 1
- Citric Acid Cycle: 2, 1
- D-Glutamine and D-glutamate metabolism: 2, 2
- adenosylcobalamin biosynthesis II (aerobic): 2, 1
- aerobic respiration I (cytochrome c): 2, 2
- beta-Alanine metabolism: 2, 2
- Transport, Inner Membrane: 2, 0
- Lipid A-core biosynthesis (E. coli K-12): 2, 0
- superpathway of (Kdo)2-lipid A biosynthesis: 1, 1
- (aminomethyl)phosphonate degradation: 1, 1
- Transport, Vacuolar: 1, 0
- Purine and Pyrimidine Biosynthesis: 1, 2
- Sulfur metabolism: 1, 2
- Teichoic acid biosynthesis: 1, 1
- superpathway of phospholipid biosynthesis I (bacteria): 1, 2
- Peptidoglycan Metabolism: 1, 1
- Pentose and glucuronate interconversions: 1, 1
- Oxidoreduction of electron transfer metabolites: 1, 14
- rubber biosynthesis: 1, 1
- ATP biosynthesis: 1, 5
- ophiobolin F biosynthesis: 1, 1
- Quinone Biosynthesis: 1, 1
- Carbon fixation pathways in prokaryotes: 1, 1
- Channel-type facilitator: 1, 2
- Nucleotide Metabolism: 1, 1
- superpathway of histidine, purine, and pyrimidine biosynthesis: 1, 2
- sedoheptulose bisphosphate bypass: 1, 1
- Phenylalanine metabolism: 1, 2
- L-leucine degradation I: 1, 0
- L-lysine biosynthesis I: 1, 0
- Fatty Acid Degradation: 1, 0
- Toluene degradation: 1, 0
- Valine, leucine, and isoleucine metabolism: 1, 0
- Fatty acid synthesis: 1, 0
- Transport, extracellular: 1, 0
- Threonine and Lysine Metabolism: 1, 0
- L-isoleucine degradation I: 1, 0
- Glycerolipid metabolism: 1, 0

Biomass reaction GramNegativeBiomass auto biomass: 35.5403 H2O + 40.1102 ATP + 0.00309647 NAD + 0.00309647 NADP + 0.00309647 CoA + 0.00309647 FAD + 0.00309647 Pyridoxal phosphate + 0.00309647 S-Adenosyl-L-methionine + 0.219088 L-Glutamate + 0.00309647 Heme + 0.00309647 Mn2+ + 0.50987 Glycine + 0.00309647 Zn2+ + 0.427934 L-Alanine + 0.135407 GTP + 0.285438 L-Lysine + 0.200831 L-Aspartate + 0.00309647 GSH + 0.00309647 Sulfate + 0.246697 L-Arginine + 0.0841036 CTP + 0.219088 L-Glutamine + 0.179456 L-Serine + 0.00309647 TPP + 0.00309647 Cu2+ + 0.127801 L-Methionine + 0.0908319 UTP + 0.00309647 Ca2+ + 0.0472019 L-Tryptophan + 0.154519 L-Phenylalanine + 0.120677 L-Tyrosine + 0.0761465 L-Cysteine + 0.00309647 Tetrahydrofolate + 0.00309647 Cl- + 0.375389 L-Leucine + 0.0211508 dATP + 0.00309647 Putrescine + 0.0792636 L-Histidine + 0.184355 L-Proline + 0.200831 L-Asparagine + 0.00309647 Co2+ + 0.352233 L-Valine + 0.211073 L-Threonine + 0.00309647 Calomide + 0.00309647 10-Formyltetrahydrofolate + 0.00309647 K+ + 0.00309647 Riboflavin + 0.0108959 dGTP + 0.00309647 Mg + 0.00309647 Spermidine + 0.241799 L-Isoleucine + 0.00309647 5-Methyltetrahydrofolate + 0.0108959 dCTP + 0.0211508 TTP + 0.00309647 Siroheme + 0.0250106 Bactoprenyl diphosphate + 0.00309647 Fe2+ + 0.00309647 fe3 + 0.00309647 ACP + 0.00309647 2-Demethylmenaquinone 8 + 0.0250106 core oligosaccharide lipid A + 0.00309647 Menaquinone 8 + 0.010648 phosphatidylethanolamine dioctadecanoyl + 0.010648 Phosphatidylglycerol dioctadecanoyl + 0.00309647 Ubiquinone-8 + 0.0250106 Peptidoglycan polymer (n subunits) + 0.010648 Diisoheptadecanoylphosphatidylethanolamine + 0.010648 Dianteisoheptadecanoylphosphatidylethanolamine + 0.010648 Diisoheptadecanoylphosphatidylglycerol + 0.010648 Dianteisoheptadecanoylphosphatidylglycerol + 0.010648 Stearoylcardiolipin (B. subtilis) + 0.010648 Isoheptadecanoylcardiolipin (B. subtilis) + 0.010648 Anteisoheptadecanoylcardiolipin (B. subtilis) + Protein biosynthesis + DNA replication + RNA transcription => 40 ADP + 39.9969 Phosphate + 0.484611 PPi + 40 H+ + 0.00309647 Dimethylbenzimidazole + 0.00309647 Cobinamide + Biomass + 0.00309647 apo-ACP + 0.0250106 Peptidoglycan polymer (n-1 subunits)